Heme O biosynthesis in Listeria monocytogenes 10403S

Class: Porphyrin-containing compound metabolism. Proteins placed by automatic annotation (unreviewed entries).

Sub-pathway: heme O from protoheme
Step 1 of 1: heme o synthase (EC 2.5.1.141). Genes: ctaB (LMRG_01207, A0A0H3GEE1)
  heme b + (2E,6E)-farnesyl diphosphate + H2O = Fe(II)-heme o + diphosphate [RHEA:28070]
